MapMan bin: Phytohormone action > jasmonic acid > conjugation and degradation > jasmonoyl-amino acid hydroxylase
Species: Solanum lycopersicum
Database: MapMan bin assignment (PLAZA 5.0)
Identifier: 11.7.3.4
Parent bin: Phytohormone action > jasmonic acid > conjugation and degradation

Genes assigned to this bin (4):
- LOC101262587 (cytochrome P450 94B3)
- Solyc03g111290.2
- LOC101263302 (cytochrome P450 94B3-like)
- Solyc03g111280.1
